Glycolysis in Carlito syrichta

Class: Carbohydrate degradation. Proteins placed by automatic annotation (unreviewed entries).

Sub-pathway: D-glyceraldehyde 3-phosphate and glycerone phosphate from D-glucose
Step 1 of 4: hexokinase (EC 2.7.1.1); glucokinase (EC 2.7.1.2). Genes: HK1 (A0A1U7URB3)
  D-glucose + ATP = D-glucose 6-phosphate + ADP + H(+) [RHEA:17825]
  a D-hexose + ATP = a D-hexose 6-phosphate + ADP + H(+) [RHEA:22740]
Step 1 of 4: hexokinase (EC 2.7.1.1); glucokinase (EC 2.7.1.2). Genes: HK2 (A0A1U7TZ00), HK3 (A0A1U7U4W7), HK1 (A0A3Q0DDF8), HKDC1 (A0A3Q0DDF9)
  D-glucose + ATP = D-glucose 6-phosphate + ADP + H(+) [RHEA:17825]
  a D-hexose + ATP = a D-hexose 6-phosphate + ADP + H(+) [RHEA:22740]
  D-fructose + ATP = D-fructose 6-phosphate + ADP + H(+) [RHEA:16125]
Step 1 of 4: hexokinase (EC 2.7.1.1); glucokinase (EC 2.7.1.2); mannokinase (EC 2.7.1.7). Genes: GCK (A0A1U7TG99)
  D-glucose + ATP = D-glucose 6-phosphate + ADP + H(+) [RHEA:17825]
  a D-hexose + ATP = a D-hexose 6-phosphate + ADP + H(+) [RHEA:22740]
  D-fructose + ATP = D-fructose 6-phosphate + ADP + H(+) [RHEA:16125]
  D-mannose + ATP = D-mannose 6-phosphate + ADP + H(+) [RHEA:11028]
Step 2 of 4: glucose-6-phosphate isomerase (EC 5.3.1.9). Genes: GPI (A0A3Q0E9Y0)
  alpha-D-glucose 6-phosphate = beta-D-fructose 6-phosphate [RHEA:11816]
Step 3 of 4: 6-phosphofructokinase (EC 2.7.1.11). Genes: PFKP (A0A1U7TDB4), PFKL (A0A1U7TLK1), PFKM (A0A1U7UFG3)
  beta-D-fructose 6-phosphate + ATP = beta-D-fructose 1,6-bisphosphate + ADP + H(+) [RHEA:16109]
Step 4 of 4: fructose-bisphosphate aldolase (EC 4.1.2.13). Genes: ALDOB (A0A1U7UAU7), ALDOA (A0A1U7UI58), ALDOC (A0A3Q0EE89)
  beta-D-fructose 1,6-bisphosphate = D-glyceraldehyde 3-phosphate + dihydroxyacetone phosphate [RHEA:14729]

Sub-pathway: D-glyceraldehyde 3-phosphate from glycerone phosphate
Step 1 of 1: triose-phosphate isomerase (EC 5.3.1.1); methylglyoxal synthase (EC 4.2.3.3). Genes: TPI1 (A0A1U7U4S7)
  D-glyceraldehyde 3-phosphate = dihydroxyacetone phosphate [RHEA:18585]
  dihydroxyacetone phosphate = methylglyoxal + phosphate [RHEA:17937]

Sub-pathway: pyruvate from D-glyceraldehyde 3-phosphate
Step 1 of 5: glyceraldehyde-3-phosphate dehydrogenase (phosphorylating) (EC 1.2.1.12); glyceraldehyde-3-phosphate dehydrogenase (NAD(P)(+)) (phosphorylating) (EC 1.2.1.59). Genes: GAPDHS (A0A3Q0EF48)
  D-glyceraldehyde 3-phosphate + phosphate + NAD(+) = (2R)-3-phospho-glyceroyl phosphate + NADH + H(+) [RHEA:10300]
Step 2 of 5: phosphoglycerate kinase (EC 2.7.2.3). Genes: PGK2 (A0A1U7TGU9)
  (2R)-3-phosphoglycerate + ATP = (2R)-3-phospho-glyceroyl phosphate + ADP [RHEA:14801]
Step 2 of 5: phosphoglycerate kinase (EC 2.7.2.3); non-specific serine/threonine protein kinase (EC 2.7.11.1). Genes: PGK1 (A0A1U7UE01)
  (2R)-3-phosphoglycerate + ATP = (2R)-3-phospho-glyceroyl phosphate + ADP [RHEA:14801]
  L-seryl-[protein] + ATP = O-phospho-L-seryl-[protein] + ADP + H(+) [RHEA:17989]
Step 4 of 5: phosphopyruvate hydratase (EC 4.2.1.11). Genes: ENO3 (A0A1U7TVU0), ENO4 (A0A1U7U6H3), ENO1 (A0A1U7UAM6), LOC103275756 (A0A1U7UMC2)
  (2R)-2-phosphoglycerate = phosphoenolpyruvate + H2O [RHEA:10164]
Step 5 of 5: pyruvate kinase (EC 2.7.1.40). Genes: PKM (A0A1U7SFF9), PKLR (A0A3Q0E4F8)
  pyruvate + ATP = phosphoenolpyruvate + ADP + H(+) [RHEA:18157]

Not placed at a step:
Other members. Genes: LOC103251239 (A0A1U7SV34)
